EMBL GEMs Caloramator australicus RC3: Cysteine Metabolism
Organism: Caloramator australicus RC3
9 reactions and 9 genes.
The model file names no subsystems; reactions are grouped by the subsystem or pathway that their identifiers have in BiGG, VMH, KEGG or MetaCyc, so a group may be only a fragment of its pathway.

reaction | equation | compartment | EC | gene rule | PMID
AMPTASECG: Alanyl aminopeptidase (cys-gly) | Cys-Gly + H2O => L-Cysteine + Glycine | cytosol | 3.4.13.18 | WP_008908030.1 or WP_008909885.1 | -
CYSDSF: Cysteine desulfurase | L-Cysteine => L-Alanine + Sulfur | cytosol | - | WP_008909885.1 | -
CYSTA: Cysteine transaminase | 2-Oxoglutarate + L-Cysteine <=> L-Glutamate + Mercaptopyruvate | cytosol | 2.6.1.3 | WP_083852872.1 | -
SADT2: Sulfate adenyltransferase | ATP + GTP + H2O + Sulfate => Adenosine 5'-phosphosulfate + GDP + Phosphate + Diphosphate | cytosol | 2.7.7.4 | WP_008909461.1 | -
ADSK: Adenylyl-sulfate kinase | Adenosine 5'-phosphosulfate + ATP => ADP + H+ + 3'-Phosphoadenylyl sulfate | cytosol | 2.7.1.25 | WP_008907607.1 | -
PAPSR: Phosphoadenylyl-sulfate reductase (thioredoxin) | 3'-Phosphoadenylyl sulfate + Reduced thioredoxin => 2 H+ + Adenosine 3',5'-bisphosphate + Sulfite + Oxidized thioredoxin | cytosol | 1.8.4.8 | WP_008909480.1 | -
BPNT: 3',5'-bisphosphate nucleotidase | H2O + Adenosine 3',5'-bisphosphate => AMP + Phosphate | cytosol | 3.1.3.7 | WP_008908587.1 | -
SERAT: Serine O-acetyltransferase | Acetyl-CoA + L-Serine <=> O-Acetyl-L-serine + Coenzyme A | cytosol | 2.3.1.30 | WP_008909718.1 | -
SLCYSS: O-acetyl-L-serine sulfhydrylase | O-Acetyl-L-serine + Thiosulfate => Acetate + S-Sulfo-L-cysteine | cytosol | 2.5.1.47 | WP_083852778.1 | -